Organism: Pulveribacter suum. Proteins placed by automatic annotation (unreviewed entries).

Sub-pathway: L-homocysteine from S-adenosyl-L-homocysteine
Step 1 of 1: adenosylhomocysteinase (EC 3.13.2.1). Genes: ahcY (C7H73_14800, A0A2P1NP29)
  S-adenosyl-L-homocysteine + H2O = L-homocysteine + adenosine [RHEA:21708]

Pathway: L-homocysteine biosynthesis (amino-acid biosynthesis) in Pulveribacter suum.
